S-adenosyl-L-methionine biosynthesis in Quadrisphaera setariae

Class: Amino-acid biosynthesis. Proteins placed by automatic annotation (unreviewed entries).

Sub-pathway: S-adenosyl-L-methionine from L-methionine
Step 1 of 1: methionine adenosyltransferase (EC 2.5.1.6). Genes: metK (FMM08_03990, A0A5C8ZKW5)
  L-methionine + ATP + H2O = S-adenosyl-L-methionine + phosphate + diphosphate [RHEA:21080]
